Pathway: One carbon pool by folate - Streptomyces hygroscopicus subsp. jinggangensis TL01
KEGG pathway sho00670
Organism: Streptomyces hygroscopicus subsp. jinggangensis TL01 (Prokaryotes > Bacteria > Actinomycetota > Streptomyces)
Genes are placed on KEGG's reference pathway by orthology. The organism may not use every step.
Class: Metabolism > Metabolism of cofactors and vitamins

## Betaine biosynthesis, choline => betaine (module M00555, complete in this genome)
Step 1: Choline => Betaine aldehyde. Choline + Oxygen <=> Betaine aldehyde + Hydrogen peroxide (R01022, EC 1.1.3.17). Catalysed by choline oxidase: SHJGH_2598.
Step 2: Betaine aldehyde => Betaine. Betaine aldehyde + NAD+ + H2O <=> Betaine + NADH + 2 H+ (R02565, EC 1.2.1.8). Catalysed by betaine-aldehyde dehydrogenase: SHJGH_0413, SHJGH_2596, SHJGH_5714, SHJGH_6506, SHJGH_6523, SHJGH_8430. Alternatively: Betaine aldehyde + NADP+ + H2O <=> Betaine + NADPH + 2 H+ (R02566, EC 1.2.1.8). Catalysed by betaine-aldehyde dehydrogenase: SHJGH_0413, SHJGH_2596, SHJGH_5714, SHJGH_6506, SHJGH_6523, SHJGH_8430. Alternatively: Betaine aldehyde + Oxygen + H2O <=> Betaine + Hydrogen peroxide (R08211, EC 1.1.3.17). Catalysed by choline oxidase: SHJGH_2598.

## Methionine degradation (module M00035, complete in this genome)
Step 1: L-Methionine => S-Adenosyl-L-methionine. Orthophosphate + Diphosphate + S-Adenosyl-L-methionine <=> ATP + L-Methionine + H2O (R00177, EC 2.5.1.6). Catalysed by S-adenosylmethionine synthetase: SHJGH_2665.
Step 2: S-Adenosyl-L-methionine => S-Adenosyl-L-homocysteine. S-Adenosyl-L-methionine + DNA cytosine <=> S-Adenosyl-L-homocysteine + 5-Methylcytosine in DNA (R04858, EC 2.1.1.37). Catalysed by DNA (cytosine-5)-methyltransferase 1: SHJGH_7728, SHJGH_p224.
Step 3: S-Adenosyl-L-homocysteine => L-Homocysteine. S-Adenosyl-L-homocysteine + H2O <=> Adenosine + L-Homocysteine (R00192, EC 3.13.2.1). Catalysed by adenosylhomocysteinase: SHJGH_0706, SHJGH_0851, SHJGH_4251.
Step 4: L-Serine + L-Homocysteine => L-Cystathionine. L-Serine + L-Homocysteine <=> L-Cystathionine + H2O (R01290, EC 4.2.1.22). Catalysed by cystathionine beta-synthase: SHJGH_4312.

## C1-unit interconversion, prokaryotes (module M00140, partly present)
Step 1: Tetrahydrofolate <=> 5,10-Methylenetetrahydrofolate. 5,10-Methylenetetrahydrofolate + Glycine + H2O <=> Tetrahydrofolate + L-Serine (R00945, EC 2.1.2.1). Catalysed by glycine hydroxymethyltransferase: SHJGH_1608, SHJGH_5728, SHJGH_6206, SHJGH_6319.
Step 2: 5,10-Methylenetetrahydrofolate <=> 5,10-Methenyltetrahydrofolate. 5,10-Methylenetetrahydrofolate + NADP+ <=> 5,10-Methenyltetrahydrofolate + NADPH (R01220, EC 1.5.1.5). Catalysed by methylenetetrahydrofolate dehydrogenase (NADP+) / methenyltetrahydrofolate cyclohydrolase: SHJGH_5707, SHJGH_7919.
Step 3: 5,10-Methenyltetrahydrofolate <=> 10-Formyltetrahydrofolate. 5,10-Methenyltetrahydrofolate + H2O <=> 10-Formyltetrahydrofolate + H+ (R01655, EC 3.5.4.9). Catalysed by methylenetetrahydrofolate dehydrogenase (NADP+) / methenyltetrahydrofolate cyclohydrolase: SHJGH_5707, SHJGH_7919.
Step 4: 10-Formyltetrahydrofolate <=> Tetrahydrofolate. Reaction R00943. No gene is listed for this step.

## Further reactions
L-Cystathionine => L-Cysteine. L-Cystathionine + H2O <=> L-Cysteine + Ammonia + 2-Oxobutanoate (R01001, EC 4.4.1.1). Catalysed by cystathionine gamma-lyase: SHJGH_4913.
Tetrahydrofolate + N,N-Dimethylglycine => 5,10-Methylenetetrahydrofolate + Sarcosine. N,N-Dimethylglycine + Tetrahydrofolate + Oxygen <=> Sarcosine + 5,10-Methylenetetrahydrofolate + Hydrogen peroxide (R01564, EC 1.5.3.10). Catalysed by dimethylglycine oxidase: SHJGH_2593.
5-Methyltetrahydrofolate <=> Tetrahydrofolate. 5-Methyltetrahydrofolate + L-Homocysteine <=> Tetrahydrofolate + L-Methionine (R00946, EC 2.1.1.13). Catalysed by 5-methyltetrahydrofolate--homocysteine methyltransferase: SHJGH_2860.
Tetrahydrofolate <=> 5,10-Methylenetetrahydrofolate. [Protein]-S8-aminomethyldihydrolipoyllysine + Tetrahydrofolate <=> Dihydrolipoylprotein + 5,10-Methylenetetrahydrofolate + Ammonia (R04125, EC 2.1.2.10). Catalysed by glycine cleavage system T protein (aminomethyltransferase): SHJGH_6321.
5,10-Methylenetetrahydrofolate <=> Tetrahydrofolate. 5,10-Methylenetetrahydrofolate + dUMP + NADPH + H+ <=> Tetrahydrofolate + dTMP + NADP+ (R06613, EC 2.1.1.148). Catalysed by thymidylate synthase (FAD): SHJGH_6590.
5,10-Methylenetetrahydrofolate => 5-Methyltetrahydrofolate. 5-Methyltetrahydrofolate + NAD+ <=> 5,10-Methylenetetrahydrofolate + NADH + H+ (R07168, EC 1.5.1.54). Catalysed by methylenetetrahydrofolate reductase (NADH): SHJGH_3351, SHJGH_7178.
5,10-Methenyltetrahydrofolate => Folinic acid. Folinic acid <=> 5,10-Methenyltetrahydrofolate + H2O (R02300, EC 2.1.2.10). Catalysed by glycine cleavage system T protein (aminomethyltransferase): SHJGH_6321.
Folinic acid => 5,10-Methenyltetrahydrofolate. ATP + Folinic acid + H+ <=> ADP + Orthophosphate + 5,10-Methenyltetrahydrofolate (R02301, EC 6.3.3.2). Catalysed by 5-formyltetrahydrofolate cyclo-ligase: SHJGH_4415.
5,10-Methenyltetrahydrofolate => Tetrahydrofolate. 5'-Phosphoribosylglycinamide + 5,10-Methenyltetrahydrofolate + H2O <=> 5'-Phosphoribosyl-N-formylglycinamide + Tetrahydrofolate (R04326, EC 2.1.2.2). Catalysed by phosphoribosylglycinamide formyltransferase 1: SHJGH_5677.
10-Formyltetrahydrofolate => Tetrahydrofolate. 10-Formyltetrahydrofolate + H2O <=> Formate + Tetrahydrofolate (R00944, EC 3.5.1.10). Catalysed by formyltetrahydrofolate deformylase: SHJGH_4504.
10-Formyltetrahydrofolate <=> Tetrahydrofolate. 10-Formyltetrahydrofolate + 5'-Phosphoribosylglycinamide <=> Tetrahydrofolate + 5'-Phosphoribosyl-N-formylglycinamide (R04325, EC 2.1.2.2). Catalysed by phosphoribosylglycinamide formyltransferase 1: SHJGH_5677.
10-Formyltetrahydrofolate <=> Tetrahydrofolate. 10-Formyltetrahydrofolate + 1-(5'-Phosphoribosyl)-5-amino-4-imidazolecarboxamide <=> Tetrahydrofolate + 1-(5'-Phosphoribosyl)-5-formamido-4-imidazolecarboxamide (R04560, EC 2.1.2.3). Catalysed by phosphoribosylaminoimidazolecarboxamide formyltransferase / IMP cyclohydrolase: SHJGH_5678.
L-Homocysteine => L-Methionine. S-Methyl-L-methionine + L-Homocysteine <=> 2 L-Methionine (R11063, EC 2.1.1.10). Catalysed by homocysteine S-methyltransferase: SHJGH_6968.

## Other genes on the map
SHJGH_2560: glycine dehydrogenase [K00281; EC 1.4.4.2]
SHJGH_0613: dihydrolipoamide dehydrogenase [K00382; EC 1.8.1.4]
SHJGH_2227: dihydrolipoamide dehydrogenase [K00382; EC 1.8.1.4]
SHJGH_3424: dihydrolipoamide dehydrogenase [K00382; EC 1.8.1.4]
SHJGH_6917: dihydrolipoamide dehydrogenase [K00382; EC 1.8.1.4]
SHJGH_6320: glycine cleavage system H protein [K02437]

## Modules complete in this genome
Methionine degradation (M00035)
Cysteine biosynthesis, homocysteine + serine => cysteine (M00338)
Betaine biosynthesis, choline => betaine (M00555)
Glycine cleavage system (M00621)
